One subsystem of Hypericibacter-adhaerens (paromita98/RECONSTRUCTION-OF-GENOME-SCALE-METABOLIC-MODEL), a genome-scale metabolic model of Hypericibacter adhaerens: 7 reactions and 3 genes.

- D-glucose-6-phosphate ⇌ D-fructose-6-phosphate in the cytosol. D-glucose-6-phosphate aldose-ketose-isomerase (EC 5.3.1.9), encoded by NZ_CP042582_1_1429220_1427628.
- D-mannose-6-phosphate ⇌ D-fructose-6-phosphate in the cytosol. D-mannose-6-phosphate aldose-ketose-isomerase (EC 5.3.1.8), encoded by NZ_CP042582_1_4174878_4176278.
- beta-D-Glucose 6-phosphate ⇌ D-fructose-6-phosphate in the cytosol. beta-D-Glucose 6-phosphate ketol-isomerase (EC 5.3.1.9), encoded by NZ_CP042582_1_1429220_1427628.
- ATP + D-Mannose → H+ + ADP + D-mannose-6-phosphate in the cytosol. ATP:D-mannose 6-phosphotransferase (EC 2.7.1.7), encoded by NZ_CP042582_1_3457847_3458761.
- D-mannose-6-phosphate ⇌ 6-O-phosphonato-beta-D-fructofuranose in the cytosol. D-mannose-6-phosphate aldose-ketose-isomerase (EC 5.3.1.8), encoded by NZ_CP042582_1_4174878_4176278.
- 6-O-phosphonato-alpha-D-glucopyranose ⇌ 6-O-phosphonato-beta-D-fructofuranose in the cytosol. alpha-D-Glucose 6-phosphate ketol-isomerase (EC 5.3.1.9), encoded by NZ_CP042582_1_1429220_1427628.
- D-glucose-6-phosphate ⇌ beta-D-Glucose 6-phosphate in the cytosol. alpha-D-Glucose 6-phosphate ketol-isomerase (EC 5.3.1.9), encoded by NZ_CP042582_1_1429220_1427628.

Genes: NZ_CP042582_1_1429220_1427628, NZ_CP042582_1_4174878_4176278, NZ_CP042582_1_3457847_3458761

Subsystem: 1,5-anhydrofructose degradation